Path2Models BMID000000140829: Tryptophan metabolism
Organism: Borrelia garinii (strain PBi)
1 reaction and 1 gene.
The model assigns no subsystems; reactions are grouped by the KEGG pathway of their KEGG reaction, so a group may be only a fragment of its pathway. Arrows are two-way because the pipeline did not curate directions.

1. Acetyl-CoA:acetyl-CoA C-acetyltransferase (MNXR341_i), EC 2.3.1.16, 2.3.1.9
   CoA + acetoacetyl-CoA(4-) <=> 2 acetyl-CoA(4-)  (intracellular)
   Genes: BG_RS00530
   KEGG R00238